Pathway: Valine, leucine and isoleucine degradation - Bradyrhizobium daqingense
KEGG pathway bdg00280
Organism: Bradyrhizobium daqingense (Prokaryotes > Bacteria > Alphaproteobacteria > Bradyrhizobium)
Derived from the reference map by orthology, which does not show that the pathway is active here.
Class: Metabolism > Amino acid metabolism

Propanoyl-CoA metabolism, propanoyl-CoA => succinyl-CoA (module M00741, complete in this genome)
1. Propanoyl-CoA => (S)-Methylmalonyl-CoA. ATP + Propanoyl-CoA + HCO3- <=> ADP + Orthophosphate + (S)-Methylmalonyl-CoA (R01859, EC 6.4.1.3). Catalysed by propionyl-CoA carboxylase alpha subunit: LPJ38_27990; propionyl-CoA carboxylase beta subunit: LPJ38_28360.
2. (S)-Methylmalonyl-CoA <=> (R)-Methylmalonyl-CoA. (R)-Methylmalonyl-CoA <=> (S)-Methylmalonyl-CoA (R02765, EC 5.1.99.1). Catalysed by methylmalonyl-CoA/ethylmalonyl-CoA epimerase: mce (LPJ38_26225).
3. (R)-Methylmalonyl-CoA <=> Succinyl-CoA (R00833, EC 5.4.99.2). Catalysed by methylmalonyl-CoA mutase: scpA (LPJ38_18250), LPJ38_18260.

Leucine degradation, leucine => acetoacetate + acetyl-CoA (module M00036, partly present)
1. L-Leucine <=> 4-Methyl-2-oxopentanoate. L-Leucine + 2-Oxoglutarate <=> 4-Methyl-2-oxopentanoate + L-Glutamate (R01090, EC 2.6.1.42). Catalysed by branched-chain amino acid aminotransferase: LPJ38_06100, LPJ38_10665.
2. 4-Methyl-2-oxopentanoate + Enzyme N6-(lipoyl)lysine => [Dihydrolipoyllysine-residue (2-methylpropanoyl)transferase] S-(3-methylbutanoyl)dihydrolipoyllysine. Reaction R07601 then R07602. No gene is listed for this step.
3. [Dihydrolipoyllysine-residue (2-methylpropanoyl)transferase] S-(3-methylbutanoyl)dihydrolipoyllysine => 3-Methylbutanoyl-CoA + Enzyme N6-(dihydrolipoyl)lysine. Reaction R04097. No gene is listed for this step.
4. Enzyme N6-(dihydrolipoyl)lysine => Enzyme N6-(lipoyl)lysine. Enzyme N6-(dihydrolipoyl)lysine + NAD+ <=> Enzyme N6-(lipoyl)lysine + NADH + H+ (R07618, EC 1.8.1.4). Catalysed by dihydrolipoyl dehydrogenase: lpdA (LPJ38_19845), lpdA (LPJ38_25700), lpdA (LPJ38_05315).
5. From the product of step 3: 3-Methylbutanoyl-CoA => 3-Methylcrotonyl-CoA. 3-Methylbutanoyl-CoA + FAD <=> 3-Methylcrotonyl-CoA + FADH2 (R04095, EC 1.3.8.4, 1.3.8.7). Catalysed by acyl-CoA dehydrogenase: LPJ38_13510, LPJ38_17725, LPJ38_17760, LPJ38_17935, LPJ38_19550, LPJ38_20350, LPJ38_21455, LPJ38_28840, LPJ38_02615, LPJ38_02740, LPJ38_06525, LPJ38_06630, LPJ38_11480, LPJ38_11615; isovaleryl-CoA dehydrogenase: LPJ38_24085.
6. 3-Methylcrotonyl-CoA => 3-Methylglutaconyl-CoA. ATP + 3-Methylcrotonyl-CoA + HCO3- <=> ADP + Orthophosphate + 3-Methylglutaconyl-CoA (R04138, EC 6.4.1.4). Catalysed by 3-methylcrotonyl-CoA carboxylase alpha subunit: LPJ38_24095; 3-methylcrotonyl-CoA carboxylase beta subunit: LPJ38_24090.
7. 3-Methylglutaconyl-CoA <=> (S)-3-Hydroxy-3-methylglutaryl-CoA. (S)-3-Hydroxy-3-methylglutaryl-CoA <=> 3-Methylglutaconyl-CoA + H2O (R02085, EC 4.2.1.18). Catalysed by methylglutaconyl-CoA hydratase: LPJ38_06645.
8. (S)-3-Hydroxy-3-methylglutaryl-CoA => Acetoacetate. (S)-3-Hydroxy-3-methylglutaryl-CoA <=> Acetyl-CoA + Acetoacetate (R01360, EC 4.1.3.4). Catalysed by hydroxymethylglutaryl-CoA lyase: LPJ38_24100, LPJ38_21840.

Further reactions
  (S)-2-Methylbutanoyl-CoA => 2-Methylbut-2-enoyl-CoA. (S)-2-Methylbutanoyl-CoA + Acceptor <=> 2-Methylbut-2-enoyl-CoA + Reduced acceptor (R03172, EC 1.3.8.7). Catalysed by acyl-CoA dehydrogenase: LPJ38_13510, LPJ38_17725, LPJ38_17760, LPJ38_17935, LPJ38_19550, LPJ38_20350, LPJ38_21455, LPJ38_28840, LPJ38_02615, LPJ38_02740, LPJ38_06525, LPJ38_06630, LPJ38_11480, LPJ38_11615.
  2-Methylbut-2-enoyl-CoA => (2S,3S)-3-Hydroxy-2-methylbutanoyl-CoA. (2S,3S)-3-Hydroxy-2-methylbutanoyl-CoA <=> 2-Methylbut-2-enoyl-CoA + H2O (R04204, EC 4.2.1.17). Catalysed by enoyl-CoA hydratase: LPJ38_18145; 3-hydroxyacyl-CoA dehydrogenase / enoyl-CoA hydratase / 3-hydroxybutyryl-CoA epimerase: LPJ38_01420, LPJ38_33765.
  (2S,3S)-3-Hydroxy-2-methylbutanoyl-CoA <=> 2-Methylacetoacetyl-CoA. (2S,3S)-3-Hydroxy-2-methylbutanoyl-CoA + NAD+ <=> 2-Methylacetoacetyl-CoA + NADH + H+ (R04203, EC 1.1.1.35). Catalysed by 3-hydroxyacyl-CoA dehydrogenase / enoyl-CoA hydratase / 3-hydroxybutyryl-CoA epimerase: LPJ38_01420, LPJ38_33765.
  Acetyl-CoA <=> Acetoacetyl-CoA. 2 Acetyl-CoA <=> CoA + Acetoacetyl-CoA (R00238, EC 2.3.1.9). Catalysed by acetyl-CoA C-acetyltransferase: LPJ38_17700, LPJ38_19965, LPJ38_19985, LPJ38_21735, LPJ38_21860, LPJ38_28275, LPJ38_32700, LPJ38_00555, LPJ38_01425, LPJ38_33770, LPJ38_06110, LPJ38_09415, LPJ38_11005.
  2-Methylpropanoyl-CoA => 2-Methylprop-2-enoyl-CoA. 2-Methylpropanoyl-CoA + Acceptor <=> 2-Methylprop-2-enoyl-CoA + Reduced acceptor (R02661, EC 1.3.8.7). Catalysed by acyl-CoA dehydrogenase: LPJ38_13510, LPJ38_17725, LPJ38_17760, LPJ38_17935, LPJ38_19550, LPJ38_20350, LPJ38_21455, LPJ38_28840, LPJ38_02615, LPJ38_02740, LPJ38_06525, LPJ38_06630, LPJ38_11480, LPJ38_11615.
  2-Methylprop-2-enoyl-CoA => (S)-3-Hydroxyisobutyryl-CoA. 2-Methylprop-2-enoyl-CoA + H2O <=> (S)-3-Hydroxyisobutyryl-CoA (R04224, EC 4.2.1.17). Catalysed by enoyl-CoA hydratase: LPJ38_18145; 3-hydroxyacyl-CoA dehydrogenase / enoyl-CoA hydratase / 3-hydroxybutyryl-CoA epimerase: LPJ38_01420, LPJ38_33765.
  (S)-3-Hydroxyisobutyrate <=> (S)-Methylmalonate semialdehyde. (S)-3-Hydroxyisobutyrate + NAD+ <=> (S)-Methylmalonate semialdehyde + NADH + H+ (R05066, EC 1.1.1.31). Catalysed by 3-hydroxyisobutyrate dehydrogenase: LPJ38_20880, mmsB (LPJ38_21900), LPJ38_23440.
  (S)-Methylmalonate semialdehyde => Methylmalonate. (S)-Methylmalonate semialdehyde + NAD+ + H2O <=> Methylmalonate + NADH + H+ (R03869, EC 1.2.1.3). Catalysed by aldehyde dehydrogenase (NAD+): LPJ38_17155, LPJ38_21060, LPJ38_10000.
  Methylmalonate => (R)-Methylmalonyl-CoA. Methylmalonate + CoA + ATP <=> (R)-Methylmalonyl-CoA + AMP + Diphosphate (R03383, EC 6.2.1.-). Catalysed by malonyl-CoA/methylmalonyl-CoA synthetase: LPJ38_04990.
  3-Methylcrotonyl-CoA <=> 3-Hydroxyisovaleryl-CoA. 3-Hydroxyisovaleryl-CoA <=> 3-Methylcrotonyl-CoA + H2O (R04137, EC 4.2.1.17). Catalysed by enoyl-CoA hydratase: LPJ38_18145; 3-hydroxyacyl-CoA dehydrogenase / enoyl-CoA hydratase / 3-hydroxybutyryl-CoA epimerase: LPJ38_01420, LPJ38_33765.
  Acetoacetate <=> Acetoacetyl-CoA. Succinyl-CoA + Acetoacetate <=> Succinate + Acetoacetyl-CoA (R00410, EC 2.8.3.5). Catalysed by 3-oxoacid CoA-transferase subunit A: LPJ38_12310; 3-oxoacid CoA-transferase subunit B: LPJ38_12315.
  Acetoacetate => Acetoacetyl-CoA. ATP + Acetoacetate + CoA <=> AMP + Diphosphate + Acetoacetyl-CoA (R01357, EC 6.2.1.16). Catalysed by acetoacetyl-CoA synthetase: LPJ38_25165.
  L-Valine <=> 3-Methyl-2-oxobutanoic acid. L-Valine + 2-Oxoglutarate <=> 3-Methyl-2-oxobutanoic acid + L-Glutamate (R01214, EC 2.6.1.42). Catalysed by branched-chain amino acid aminotransferase: LPJ38_06100, LPJ38_10665.
  2-Methyl-3-oxopropanoate => Propanoyl-CoA. 2-Methyl-3-oxopropanoate + CoA + NAD+ <=> Propanoyl-CoA + CO2 + NADH + H+ (R00922, EC 1.2.1.27). Catalysed by malonate-semialdehyde dehydrogenase (acetylating) / methylmalonate-semialdehyde dehydrogenase: LPJ38_21885.
  L-Isoleucine <=> (S)-3-Methyl-2-oxopentanoic acid. L-Isoleucine + 2-Oxoglutarate <=> (S)-3-Methyl-2-oxopentanoic acid + L-Glutamate (R02199, EC 2.6.1.42). Catalysed by branched-chain amino acid aminotransferase: LPJ38_06100, LPJ38_10665.
  L-3-Aminoisobutanoate <=> (S)-Methylmalonate semialdehyde. L-Alanine + (S)-Methylmalonate semialdehyde <=> Pyruvate + L-3-Aminoisobutanoate (R04187, EC 2.6.1.18). Catalysed by beta-alanine--pyruvate transaminase: LPJ38_35070.

Compounds on the reference map, across all species
Acetyl-CoA; Thiamin diphosphate; Succinyl-CoA; Propanoyl-CoA; L-Leucine; 3-Methyl-2-oxobutanoic acid; Acetoacetate; L-Valine; 4-Methyl-2-oxopentanoate; Acetoacetyl-CoA; 2-Methyl-3-oxopropanoate; (S)-3-Hydroxy-3-methylglutaryl-CoA; L-Isoleucine; 2-Methylpropanoyl-CoA; (S)-3-Methyl-2-oxopentanoic acid; (S)-Methylmalonyl-CoA; (R)-3-Amino-2-methylpropanoate; (R)-Methylmalonyl-CoA; Methylmalonate; 3-Methylbutanoyl-CoA; 3-Methylcrotonyl-CoA; 3-Methylglutaconyl-CoA; L-3-Aminoisobutanoate; 2-Methylacetoacetyl-CoA; 2-Methylbut-2-enoyl-CoA; 2-Methylprop-2-enoyl-CoA; (2S,3S)-3-Hydroxy-2-methylbutanoyl-CoA; Branched chain fatty acid; 3-Hydroxyisovaleryl-CoA; (S)-3-Hydroxyisobutyryl-CoA; (S)-3-Hydroxyisobutyrate; (S)-Methylmalonate semialdehyde; Enzyme N6-(lipoyl)lysine; Enzyme N6-(dihydrolipoyl)lysine; 3-Methyl-1-hydroxybutyl-ThPP; [Dihydrolipoyllysine-residue (2-methylpropanoyl)transferase] S-(3-methylbutanoyl)dihydrolipoyllysine; 2-Methyl-1-hydroxypropyl-ThPP; [Dihydrolipoyllysine-residue (2-methylpropanoyl)transferase] S-(2-methylpropanoyl)dihydrolipoyllysine; 2-Methyl-1-hydroxybutyl-ThPP; [Dihydrolipoyllysine-residue (2-methylpropanoyl)transferase] S-(2-methylbutanoyl)dihydrolipoyllysine; (S)-2-Methylbutanoyl-CoA; 3-Hydroxyisovalerate

Modules complete in this genome
  Propanoyl-CoA metabolism, propanoyl-CoA => succinyl-CoA (M00741)

Related pathways
  Citrate cycle (TCA cycle); Pyrimidine metabolism; Valine, leucine and isoleucine biosynthesis; Propanoate metabolism; Terpenoid backbone biosynthesis
